MapMan bin: Redox homeostasis > enzymatic reactive oxygen scavenging > superoxide dismutase activities > manganese superoxide dismutase (MSD)
Species: Aquilegia oxysepala
Database: MapMan bin assignment (PLAZA 5.0)
Identifier: 10.2.1.2
Parent bin: Redox homeostasis > enzymatic reactive oxygen scavenging > superoxide dismutase activities

Genes assigned to this bin (1):
- Aqoxy2G00698
